Riboflavin biosynthesis in Oryzomicrobium terrae

Class: Cofactor biosynthesis. Proteins placed by automatic annotation (unreviewed entries).

Sub-pathway: 2-hydroxy-3-oxobutyl phosphate from D-ribulose 5-phosphate
Step 1 of 1: 3,4-dihydroxy-2-butanone-4-phosphate synthase (EC 4.1.99.12). Genes: ribAB (OTERR_01600, A0A5C1E3Y1)
  D-ribulose 5-phosphate = (2S)-2-hydroxy-3-oxobutyl phosphate + formate + H(+) [RHEA:18457]

Sub-pathway: 5-amino-6-(D-ribitylamino)uracil from GTP
Step 2 of 4: diaminohydroxyphosphoribosylaminopyrimidine deaminase (EC 3.5.4.26); 5-amino-6-(5-phosphoribosylamino)uracil reductase (EC 1.1.1.193). Genes: ribD (OTERR_04900, A0A5C1E4W1)
  2,5-diamino-6-hydroxy-4-(5-phosphoribosylamino)-pyrimidine + H2O + H(+) = 5-amino-6-(5-phospho-D-ribosylamino)uracil + NH4(+) [RHEA:21868]
  5-amino-6-(5-phospho-D-ribitylamino)uracil + NADP(+) = 5-amino-6-(5-phospho-D-ribosylamino)uracil + NADPH + H(+) [RHEA:17845]

Sub-pathway: riboflavin from 2-hydroxy-3-oxobutyl phosphate and 5-amino-6-(D-ribitylamino)uracil
Step 1 of 2: 6,7-dimethyl-8-ribityllumazine synthase (EC 2.5.1.78). Genes: ribH (OTERR_01590, A0A5C1E4L4)
  (2S)-2-hydroxy-3-oxobutyl phosphate + 5-amino-6-(D-ribitylamino)uracil = 6,7-dimethyl-8-(1-D-ribityl)lumazine + phosphate + 2 H2O + H(+) [RHEA:26152]
